RNA processing > RNA modification > tRNA methylation > TRM9-TRM112 tRNA uridine-methyltransferase complex > component TRM9
Triticum turgidum, MapMan bin assignment (PLAZA 5.0)

Identifier: 16.5.7.4.1
Parent bin: RNA processing > RNA modification > tRNA methylation > TRM9-TRM112 tRNA uridine-methyltransferase complex

Genes assigned to this bin (2):
- TRITD6Av1G187520
- TRITD6Bv1G177050
